Organism: Beta vulgaris
Source: MapMan bin assignment (PLAZA 5.0)

Genes assigned to this bin (1):
- EL10Ac6g15488

MapMan bin: External stimuli response > toxic compounds > arsenic > arsenate reductase (HAC)
Identifier: 26.7.2.2
Parent bin: External stimuli response > toxic compounds > arsenic
